A KEGG organism pathway
Organism: Aeromonas schubertii (Prokaryotes > Bacteria > other Gammaproteobacteria > Aeromonas)
The steps and any description are KEGG's general ones. This genome's genes are matched to them by orthology.
Only part of this genome's gene assignments is listed here.

## Reactions
5-Carboxy-2-pentenoyl-CoA => (3S)-3-Hydroxyadipyl-CoA. 5-Carboxy-2-pentenoyl-CoA + H2O <=> (3S)-3-Hydroxyadipyl-CoA (R06942, EC 4.2.1.17). Catalysed by 3-hydroxyacyl-CoA dehydrogenase / enoyl-CoA hydratase / 3-hydroxybutyryl-CoA epimerase: fadJ (WL1483_2440); 3-hydroxyacyl-CoA dehydrogenase / enoyl-CoA hydratase / 3-hydroxybutyryl-CoA epimerase / enoyl-CoA isomerase: fadB (WL1483_3914).
(3S)-3-Hydroxyadipyl-CoA => 3-Oxoadipyl-CoA. (3S)-3-Hydroxyadipyl-CoA + NAD+ <=> 3-Oxoadipyl-CoA + NADH + H+ (R06941, EC 1.1.1.35). Catalysed by 3-hydroxyacyl-CoA dehydrogenase / enoyl-CoA hydratase / 3-hydroxybutyryl-CoA epimerase: fadJ; 3-hydroxyacyl-CoA dehydrogenase / enoyl-CoA hydratase / 3-hydroxybutyryl-CoA epimerase / enoyl-CoA isomerase: fadB.

This pathway is Caprolactam degradation - Aeromonas schubertii.
KEGG pathway asr00930
Class: Metabolism > Xenobiotics biodegradation and metabolism
